One subsystem of Gut microbiome atlas model msp_1143, a genome-scale metabolic model of unclassified Oscillibacter (metagenomic species pangenome msp_1143): 6 reactions.
The model file names no subsystems; reactions are grouped by the subsystem or pathway that their identifiers have in BiGG, VMH, KEGG or MetaCyc, so a group may be only a fragment of its pathway.

1. Selenomethionine methanethiol-lyase (deaminating), EC 4.4.1.11
   H2O + Selenomethionine ⇌ NH3 + 2-Oxobutyrate + Methaneselenol  (cytosol)

2. O-Succinyl-L-homoserine succinate-lyase (adding cysteine), EC 2.5.1.48
   Selenocysteine + O-Succinylhomoserine ⇌ Succinate + H+ + Selenocystathionine  (cytosol)

3. Selenocystathionine L-homocysteine-lyase (deaminating), EC 4.4.1.8
   H2O + Selenocystathionine → NH3 + Pyruvate + Selenohomocysteine  (cytosol)

4. O-Phosphorylhomoserine succinate-lyase (adding cysteine), EC 2.5.1.48
   Selenocysteine + O-Phosphorylhomoserine ⇌ Phosphate + H+ + Selenocystathionine  (cytosol)

5. Hydrogen selenide:NADP+ oxidoreductase, EC 1.8.1.-
   3 NADPH + 3 H+ + Selenite → 3 H2O + 3 NADP + Selenide  (cytosol)

6. ATP:selenide, water phosphotransferase, EC 2.7.9.3
   H2O + ATP + Selenide ⇌ Phosphate + AMP + 2 H+ + Selenophosphate  (cytosol)

Subsystem: Selenocompound metabolism